# Zfp37-ps1
Organism: Rattus norvegicus (translated from human by orthology)
Evidence: text mining, prediction, high-throughput screens or automatic expansion of pathway diagrams; not curated as such by hand
Identifier: F1LQU1

Text-mined or predicted regulation:
1. Transcription factors without a cited paper, each regulates transcription of Zfp37-ps1: Hnf4a [HOCOMOCO, PAZAR, DoRothEA confidence C]; Prdm14 [PAZAR, DoRothEA confidence D]; Yy1 [ENCODE-proximal]